Polypeptide chain elongation in Vallitalea pronyensis

Class: Protein biosynthesis. Proteins placed by automatic annotation (unreviewed entries).

Other members. Genes: efp (HZI73_16615, A0A8J8SHG2)
